Lelliottia_amnigena_S37_bc37__testmultiplegenomes_RAST_fbamodel_SEED_model (TheMEMOLab/SalmonMicrobialGenomeAtlas_SMGA): Fatty Acid Degradation
Organism: Lelliottia amnigena
9 reactions and 16 genes.
The model file names no subsystems; reactions are grouped by the subsystem or pathway that their identifiers have in BiGG, VMH, KEGG or MetaCyc, so a group may be only a fragment of its pathway.

1. Acetyl-CoA:acetyl-CoA C-acetyltransferase, EC 2.3.1.9
   2 Acetyl-CoA => CoA + Acetoacetyl-CoA  (cytosol_0)
   Genes: (Lelliottia_amnigena_S37_bc37__testmultiplegenomes.RAST.CDS.5811 or Lelliottia_amnigena_S37_bc37__testmultiplegenomes.RAST.CDS.5809 or Lelliottia_amnigena_S37_bc37__testmultiplegenomes.RAST.CDS.5810) or (Lelliottia_amnigena_S37_bc37__testmultiplegenomes.RAST.CDS.2009 or Lelliottia_amnigena_S37_bc37__testmultiplegenomes.RAST.CDS.2008 or Lelliottia_amnigena_S37_bc37__testmultiplegenomes.RAST.CDS.5123 or Lelliottia_amnigena_S37_bc37__testmultiplegenomes.RAST.CDS.2010 or Lelliottia_amnigena_S37_bc37__testmultiplegenomes.RAST.CDS.5124)

2. (S)-3-Hydroxybutanoyl-CoA:NAD+ oxidoreductase, EC 1.1.1.211, 1.1.1.35
   NAD + (S)-3-Hydroxybutyryl-CoA <=> NADH + H+ + Acetoacetyl-CoA  (cytosol_0)
   Genes: (Lelliottia_amnigena_S37_bc37__testmultiplegenomes.RAST.CDS.5122 or Lelliottia_amnigena_S37_bc37__testmultiplegenomes.RAST.CDS.2012 or Lelliottia_amnigena_S37_bc37__testmultiplegenomes.RAST.CDS.2011) or (Lelliottia_amnigena_S37_bc37__testmultiplegenomes.RAST.CDS.2011 or Lelliottia_amnigena_S37_bc37__testmultiplegenomes.RAST.CDS.2012 or Lelliottia_amnigena_S37_bc37__testmultiplegenomes.RAST.CDS.5122)

3. (S)-3-Hydroxybutanoyl-CoA hydro-lyase, EC 4.2.1.-, 4.2.1.17, 4.2.1.55
   (S)-3-Hydroxybutyryl-CoA => H2O + Crotonyl-CoA  (cytosol_0)
   Genes: Lelliottia_amnigena_S37_bc37__testmultiplegenomes.RAST.CDS.2011 or Lelliottia_amnigena_S37_bc37__testmultiplegenomes.RAST.CDS.2012 or Lelliottia_amnigena_S37_bc37__testmultiplegenomes.RAST.CDS.5122

4. Octanoyl-CoA:oxygen 2-oxidoreductase, EC 1.3.3.6, 1.3.99.-, 1.3.99.13
   FAD + H+ + Octanoyl-CoA <=> FADH2 + (2E)-Octenoyl-CoA  (cytosol_0)
   Genes: Lelliottia_amnigena_S37_bc37__testmultiplegenomes.RAST.CDS.511 or Lelliottia_amnigena_S37_bc37__testmultiplegenomes.RAST.CDS.513 or Lelliottia_amnigena_S37_bc37__testmultiplegenomes.RAST.CDS.514 or Lelliottia_amnigena_S37_bc37__testmultiplegenomes.RAST.CDS.512 or Lelliottia_amnigena_S37_bc37__testmultiplegenomes.RAST.CDS.510

5. Decanoyl-CoA:(acceptor) 2,3-oxidoreductase, EC 1.3.3.6, 1.3.99.-, 1.3.99.13
   FAD + H+ + Decanoyl-CoA <=> FADH2 + (2E)-Decenoyl-CoA  (cytosol_0)
   Genes: Lelliottia_amnigena_S37_bc37__testmultiplegenomes.RAST.CDS.512 or Lelliottia_amnigena_S37_bc37__testmultiplegenomes.RAST.CDS.510 or Lelliottia_amnigena_S37_bc37__testmultiplegenomes.RAST.CDS.514 or Lelliottia_amnigena_S37_bc37__testmultiplegenomes.RAST.CDS.513 or Lelliottia_amnigena_S37_bc37__testmultiplegenomes.RAST.CDS.511

6. Tetradecanoyl-CoA:(acceptor) 2,3-oxidoreductase, EC 1.3.3.6, 1.3.99.-, 1.3.99.13
   FAD + H+ + Myristoyl-CoA <=> FADH2 + (2E)-Tetradecenoyl-CoA  (cytosol_0)
   Genes: Lelliottia_amnigena_S37_bc37__testmultiplegenomes.RAST.CDS.510 or Lelliottia_amnigena_S37_bc37__testmultiplegenomes.RAST.CDS.512 or Lelliottia_amnigena_S37_bc37__testmultiplegenomes.RAST.CDS.511 or Lelliottia_amnigena_S37_bc37__testmultiplegenomes.RAST.CDS.513 or Lelliottia_amnigena_S37_bc37__testmultiplegenomes.RAST.CDS.514

7. (S)-3-Hydroxybutanoyl-CoA 3-epimerase, EC 5.1.2.3
   (S)-3-Hydroxybutyryl-CoA <=> (R)-3-Hydroxybutanoyl-CoA  (cytosol_0)
   Genes: Lelliottia_amnigena_S37_bc37__testmultiplegenomes.RAST.CDS.2011 or Lelliottia_amnigena_S37_bc37__testmultiplegenomes.RAST.CDS.2012 or Lelliottia_amnigena_S37_bc37__testmultiplegenomes.RAST.CDS.5122

8. Palmitoyl-CoA:oxygen 2-oxidoreductase, EC 1.3.3.6, 1.3.8.9, 1.3.99.-
   FAD + H+ + Palmitoyl-CoA <=> FADH2 + (2E)-Hexadecenoyl-CoA  (cytosol_0)
   Genes: Lelliottia_amnigena_S37_bc37__testmultiplegenomes.RAST.CDS.510 or Lelliottia_amnigena_S37_bc37__testmultiplegenomes.RAST.CDS.512 or Lelliottia_amnigena_S37_bc37__testmultiplegenomes.RAST.CDS.511 or Lelliottia_amnigena_S37_bc37__testmultiplegenomes.RAST.CDS.513 or Lelliottia_amnigena_S37_bc37__testmultiplegenomes.RAST.CDS.514

9. Hexanoyl-CoA:(acceptor) 2,3-oxidoreductase, EC 1.3.3.6, 1.3.8.1, 1.3.99.-
   FAD + H+ + Hexanoyl-CoA <=> FADH2 + (2E)-Hexenoyl-CoA  (cytosol_0)
   Genes: Lelliottia_amnigena_S37_bc37__testmultiplegenomes.RAST.CDS.510 or Lelliottia_amnigena_S37_bc37__testmultiplegenomes.RAST.CDS.512 or Lelliottia_amnigena_S37_bc37__testmultiplegenomes.RAST.CDS.511 or Lelliottia_amnigena_S37_bc37__testmultiplegenomes.RAST.CDS.513 or Lelliottia_amnigena_S37_bc37__testmultiplegenomes.RAST.CDS.514

Genes: Lelliottia_amnigena_S37_bc37__testmultiplegenomes.RAST.CDS.5811, Lelliottia_amnigena_S37_bc37__testmultiplegenomes.RAST.CDS.5809, Lelliottia_amnigena_S37_bc37__testmultiplegenomes.RAST.CDS.5810, Lelliottia_amnigena_S37_bc37__testmultiplegenomes.RAST.CDS.2009, Lelliottia_amnigena_S37_bc37__testmultiplegenomes.RAST.CDS.2008, Lelliottia_amnigena_S37_bc37__testmultiplegenomes.RAST.CDS.5123, Lelliottia_amnigena_S37_bc37__testmultiplegenomes.RAST.CDS.2010, Lelliottia_amnigena_S37_bc37__testmultiplegenomes.RAST.CDS.5124, Lelliottia_amnigena_S37_bc37__testmultiplegenomes.RAST.CDS.2011, Lelliottia_amnigena_S37_bc37__testmultiplegenomes.RAST.CDS.2012, Lelliottia_amnigena_S37_bc37__testmultiplegenomes.RAST.CDS.5122, Lelliottia_amnigena_S37_bc37__testmultiplegenomes.RAST.CDS.511, Lelliottia_amnigena_S37_bc37__testmultiplegenomes.RAST.CDS.513, Lelliottia_amnigena_S37_bc37__testmultiplegenomes.RAST.CDS.514, Lelliottia_amnigena_S37_bc37__testmultiplegenomes.RAST.CDS.512, Lelliottia_amnigena_S37_bc37__testmultiplegenomes.RAST.CDS.510